A KEGG organism pathway
Organism: Orbus wheelerorum (Prokaryotes > Bacteria > other Gammaproteobacteria > Orbus)
The steps and any description are KEGG's general ones. This genome's genes are matched to them by orthology.

Reaction sequence 1:
1) L-Glutamate => N-Acetyl-L-glutamate. Acetyl-CoA + L-Glutamate <=> CoA + N-Acetyl-L-glutamate (R00259, EC 2.3.1.1). Catalysed by amino-acid N-acetyltransferase: argA (RHO14_00235).
2) N-Acetyl-L-glutamate => N-Acetyl-L-glutamate 5-phosphate. ATP + N-Acetyl-L-glutamate <=> ADP + N-Acetyl-L-glutamate 5-phosphate (R02649, EC 2.7.2.8). Catalysed by acetylglutamate kinase: argB (RHO14_10020).
3) N-Acetyl-L-glutamate 5-phosphate => N-Acetyl-L-glutamate 5-semialdehyde. N-Acetyl-L-glutamate 5-semialdehyde + Orthophosphate + NADP+ <=> N-Acetyl-L-glutamate 5-phosphate + NADPH + H+ (R03443, EC 1.2.1.38). Catalysed by N-acetyl-gamma-glutamyl-phosphate reductase: argC (RHO14_10025).
4) N-Acetyl-L-glutamate 5-semialdehyde => N-Acetylornithine. N-Acetylornithine + 2-Oxoglutarate <=> N-Acetyl-L-glutamate 5-semialdehyde + L-Glutamate (R02283, EC 2.6.1.11). Catalysed by acetylornithine/N-succinyldiaminopimelate aminotransferase: RHO14_01050.
5) N-Acetylornithine => L-Ornithine. N-Acetylornithine + H2O <=> Acetate + L-Ornithine (R00669, EC 3.5.1.16). Catalysed by acetylornithine deacetylase: argE (RHO14_05845).

Reaction sequence 2:
1) Carbamoyl phosphate + L-Ornithine => L-Citrulline. Carbamoyl phosphate + L-Ornithine <=> Orthophosphate + L-Citrulline (R01398, EC 2.1.3.3). Catalysed by ornithine carbamoyltransferase: argF (RHO14_11325).
2) L-Citrulline + L-Aspartate => N-(L-Arginino)succinate. ATP + L-Citrulline + L-Aspartate <=> AMP + Diphosphate + N-(L-Arginino)succinate (R01954, EC 6.3.4.5). Catalysed by argininosuccinate synthase: RHO14_10015.
3) N-(L-Arginino)succinate => L-Arginine + Fumarate. N-(L-Arginino)succinate <=> Fumarate + L-Arginine (R01086, EC 4.3.2.1). Catalysed by argininosuccinate lyase: argH (RHO14_10010).

Reaction sequence 3 (genes listed for only part of it):
1) Ammonia => L-Glutamine. ATP + L-Glutamate + Ammonia <=> ADP + Orthophosphate + L-Glutamine (R00253, EC 6.3.1.2). Catalysed by glutamine synthetase: glnA (RHO14_00200).
2) L-Glutamine => Carbamoyl phosphate. 2 ATP + L-Glutamine + HCO3- + H2O <=> 2 ADP + Orthophosphate + L-Glutamate + Carbamoyl phosphate (R00575, EC 6.3.5.5). Catalysed by carbamoyl-phosphate synthase large subunit: carB (RHO14_11335); carbamoyl-phosphate synthase small subunit: carA (RHO14_11330).
3) Carbamoyl phosphate => L-Citrulline. Reaction R01398 (argF), as in step 1 of reaction sequence 2.
4) L-Citrulline => N-(L-Arginino)succinate. Reaction R01954 (RHO14_10015), as in step 2 of reaction sequence 2.
5) N-(L-Arginino)succinate => L-Arginine. Reaction R01086 (argH), as in step 3 of reaction sequence 2.
6) L-Arginine => CO2 + Ammonia. Reaction R13308. No gene is listed for this step.

Further reactions:
- N-Acetyl-L-citrulline => L-Citrulline. N-Acetyl-L-citrulline + H2O <=> Acetate + L-Citrulline (R09107, EC 3.5.1.16). Catalysed by acetylornithine deacetylase: argE.
- L-Arginine => L-Ornithine + Urea. L-Arginine + H2O <=> L-Ornithine + Urea (R00551, EC 3.5.3.1). Catalysed by arginase: RHO14_10870.
- L-Glutamate <=> Ammonia. L-Glutamate + NADP+ + H2O <=> 2-Oxoglutarate + Ammonia + NADPH + H+ (R00248, EC 1.4.1.4). Catalysed by glutamate dehydrogenase (NADP+): gdhA (RHO14_09435).
- L-Glutamine => Ammonia. L-Glutamine + H2O <=> L-Glutamate + Ammonia (R00256, EC 6.3.5.5). Catalysed by carbamoyl-phosphate synthase large subunit: carB; carbamoyl-phosphate synthase small subunit: carA.
- Urea => Ammonia + HCO3-. Urea + 2 H2O <=> HCO3- + 2 Ammonia (R13420, EC 3.5.1.5). Catalysed by urease subunit alpha: RHO14_01510; urease subunit beta: RHO14_01505; urease subunit gamma: RHO14_01500.
- 2-Oxoglutarate => L-Glutamate. L-Alanine + 2-Oxoglutarate <=> Pyruvate + L-Glutamate (R00258, EC 2.6.1.2). Catalysed by alanine-synthesizing transaminase: RHO14_02540.
- 2-Oxoglutarate => L-Glutamate. L-Aspartate + 2-Oxoglutarate <=> Oxaloacetate + L-Glutamate (R00355, EC 2.6.1.1). Catalysed by aspartate aminotransferase: RHO14_00295.

Name of this pathway: Arginine biosynthesis - Orbus wheelerorum
KEGG pathway owh00220
Class: Metabolism > Amino acid metabolism

Modules complete in this genome:
- Ornithine biosynthesis, glutamate => ornithine (M00028)
- Arginine biosynthesis, ornithine => arginine (M00844)
